(S)-reticuline biosynthesis I in Saccharina japonica
Subsystem of sjapgem S.japonica carotenoid curated, a genome-scale metabolic model of Saccharina japonica. It holds 6 reactions and 13 genes.

reaction | equation | compartment | EC | gene rule | PMID
2.1.1.128-RXN: norcoclaurine 6-O-methyltransferase | (S)-norcoclaurine + S-adenosyl-L-methionine => H+ + S-adenosyl-L-homocysteine + (S)-coclaurine | cytosol | - | SJ10724 | -
2.1.1.140-RXN: S-adenosyl-L-methionine: coclaurine N-methyltransferase | S-adenosyl-L-methionine + (S)-coclaurine => S-adenosyl-L-homocysteine + H+ + (S)-N-methylcoclaurine | cytosol | - | SJ20642 | -
RXN-5861: L-tyrosinase monooxygenase (membrane-bound) | 2 L-tyrosine + oxygen => 2 L-dopa | cytosol | - | (SJ10614) or (SJ18841) or (SJ04618) or (SJ06532) or (SJ06533) | -
RXN66-221: dopa decarboxylase | H+ + L-dopa => CO2 + dopamine | cytosol | - | SJ11952 | -
TYROSINE-AMINOTRANSFERASE-RXN: L-phenylalanine:2-oxoglutarate aminotransferase | 2-oxoglutarate + L-tyrosine <=> L-glutamate + 4-hydroxyphenylpyruvate | cytosol | - | (SJ07466) or (SJ07646) or (SJ20943) or (SJ05778) or (SJ04188) | -
TYROSINE-DECARBOXYLASE-RXN: L-Tyrosine carboxy-lyase | H+ + L-tyrosine => CO2 + tyramine | cytosol | - | SJ11952 | -